One subsystem of EMBL GEMs Rugamonas rubra ATCC 43154, a genome-scale metabolic model of Rugamonas rubra ATCC 43154: 3 reactions and 3 genes.
The model file names no subsystems; reactions are grouped by the subsystem or pathway that their identifiers have in BiGG, VMH, KEGG or MetaCyc, so a group may be only a fragment of its pathway.

1. Fatty acid  CoA ligase  hexadecanoate, EC 6.2.1.3
   ATP + CoA + Hexadecanoate (n-C16:0) => AMP + Palmitoyl-CoA (n-C16:0CoA) + Diphosphate  (cytosol)
   Genes: WP_093383157.1 or WP_093386793.1 or WP_093387687.1

2. Fatty acid  CoA ligase  hexadecenoate
   ATP + CoA + Hexadecenoate (n-C16:1) => AMP + Hexadecenoyl-CoA (n-C16:1CoA) + Diphosphate  (cytosol)
   Genes: WP_093383157.1 or WP_093387687.1

3. Fatty acid  CoA ligase  octadecenoate
   ATP + CoA + Octadecenoate (n-C18:1) => AMP + Octadecenoyl-CoA (n-C18:1CoA) + Diphosphate  (cytosol)
   Genes: WP_093383157.1 or WP_093387687.1

Genes: WP_093383157.1, WP_093386793.1, WP_093387687.1

Subsystem: Fatty acid activation